FoF1-type ATP synthase in Tannockella kyphosi BP52G

Genome GCF_021054785.1 (Erysipelotrichia); 8 of 12 orthologous groups present.

- AtpA, FoF1-type ATP synthase, alpha subunit (COG0056; EC 7.1.2.2): LRR82_RS08085 (WP_249028925.1, 439 aa), LRR82_RS10275 (WP_249029354.1, 507 aa)
- AtpD, FoF1-type ATP synthase, beta subunit (COG0055; EC 7.1.2.2): LRR82_RS08075 (WP_249028923.1, 453 aa), LRR82_RS10285 (WP_249029356.1, 466 aa)
- AtpG, FoF1-type ATP synthase, gamma subunit (COG0224; EC 7.1.2.2): LRR82_RS08080 (WP_249028924.1, 261 aa), LRR82_RS10280 (WP_249029355.1, 282 aa)
- AtpH, FoF1-type ATP synthase, delta subunit (COG0712; EC 7.1.2.2): LRR82_RS10270 (WP_249029353.1, 176 aa)
- AtpC, FoF1-type ATP synthase, epsilon subunit (COG0355; EC 7.1.2.2): LRR82_RS10290 (WP_249029357.1, 133 aa)
- AtpB, FoF1-type ATP synthase, membrane subunit a (COG0356; EC 7.1.2.2): LRR82_RS10255 (WP_249029350.1, 221 aa)
- AtpF, FoF1-type ATP synthase, membrane subunit b or b' (COG0711; EC 7.1.2.2): LRR82_RS10265 (WP_249029352.1, 167 aa)
- AtpE, FoF1-type ATP synthase, membrane subunit c/Archaeal/vacuolar-type H+-ATPase, subunit K (COG0636; EC 7.1.2.2): LRR82_RS10260 (WP_249029351.1, 75 aa)
Not found in this genome: AtpI (COG3312), AtpZ (COG5336), Atp1 (COG5756), AtpR (COG5757)
